Murein Recycling in Chloroflexus islandicus isl 2
Subsystem of EMBL GEMs Chloroflexus islandicus isl 2, a genome-scale metabolic model of Chloroflexus islandicus isl 2. It holds 7 reactions and 9 genes.
The model file names no subsystems; reactions are grouped by the subsystem or pathway that their identifiers have in BiGG, VMH, KEGG or MetaCyc, so a group may be only a fragment of its pathway.

reaction | equation | compartment | EC | gene rule | PMID
Murein L,D-endopeptidase (murein3px3p) (periplasm) | H2O + Two disacharide linked murein units, tripeptide crosslinked tripeptide (A2pm->A2pm) (middle of chain) → Two linked disacharide tripeptide murein units (uncrosslinked, middle of chain) | periplasm | - | WP_066782546.1 or WP_066783170.1 or WP_066783701.1 or WP_066784065.1 or WP_066788966.1 or WP_066791126.1 | -
Murein lytic transglycosylase (murein3p3p) (periplasm) | Two linked disacharide tripeptide murein units (uncrosslinked, middle of chain) → 2 N-Acetyl-D-glucosamine(anhydrous)N-Acetylmuramyl-tripeptide | periplasm | - | WP_066785990.1 | -
N-Acetyl-D-glucosamine(anhydrous)N-Acetylmuramyl-tripeptide amidase (periplasm) | N-Acetyl-D-glucosamine(anhydrous)N-Acetylmuramyl-tripeptide + H2O → L-alanine-D-glutamate-meso-2,6-diaminoheptanedioate + N-Acetyl-D-glucosamine(anhydrous)N-Acetylmuramic acid | periplasm | - | - | -
Tripeptide (LalaDgluMdap) transport via ABC system (periplasm) | ATP [cytosol] + H2O [cytosol] + L-alanine-D-glutamate-meso-2,6-diaminoheptanedioate [periplasm] → L-alanine-D-glutamate-meso-2,6-diaminoheptanedioate [cytosol] + ADP [cytosol] + H+ [cytosol] + Phosphate [cytosol] | several | - | - | -
L-alanyl-gamma-D-glutamyl-meso-diaminopimelate hydrolase | L-alanine-D-glutamate-meso-2,6-diaminoheptanedioate + H2O → Meso-2,6-Diaminoheptanedioate + L-alanine-D-glutamate | cytosol | - | WP_066786126.1 | -
L-alanyl-gamma-glutamate epimerase | L-alanine-D-glutamate ⇌ L-alanine-L-glutamate | cytosol | 5.1.1.20 | WP_066791492.1 | -
L-alanyl-gamma-L-glutamate peptidase | L-alanine-L-glutamate + H2O → L-Alanine + L-Glutamate | cytosol | 3.4.13.18 | - | -

Genes: WP_066791492.1, WP_066786126.1, WP_066782546.1, WP_066783170.1, WP_066783701.1, WP_066784065.1, WP_066788966.1, WP_066791126.1, WP_066785990.1